One subsystem of Gut microbiome atlas model msp_0690, a genome-scale metabolic model of unclassified Faecalibacterium (metagenomic species pangenome msp_0690): 3 reactions.
The model file names no subsystems; reactions are grouped by the subsystem or pathway that their identifiers have in BiGG, VMH, KEGG or MetaCyc, so a group may be only a fragment of its pathway.

reaction | equation | compartment | EC | gene rule | PMID
3-Fumarylpyruvate acylhydrolase | H2O + 3-Fumarylpyruvate → Pyruvate + H+ + Fumarate | cytosol | 3.7.1.5 | - | -
rxn01203 | 2,4-Dihydroxyhept-2-enedioate → Pyruvate + 4-Oxobutanoate | cytosol | 4.1.2.- | - | -
3,4-Dihydroxyphenylethyleneglycol:NAD+ oxidoreductase | NADH + H+ + 3,4-Dihydroxymandelaldehyde → NAD + 3,4-Dihydroxyphenylethyleneglycol | cytosol | 1.1.1.1 | - | -

Subsystem: Tyrosine metabolism